Biotin biosynthesis in Thioalkalivibrio nitratireducens DSM 14787

Genome GCF_000321415.2 (Gammaproteobacteria); 6 of 8 orthologous groups present.

- UbiE, Ubiquinone/menaquinone biosynthesis C-methylase UbiE/MenG (COG2226): TVNIR_RS00370 (WP_043738953.1, 220 aa), TVNIR_RS00405 (WP_015256960.1, 250 aa), TVNIR_RS00655 (WP_015257011.1, 204 aa), TVNIR_RS00685 (WP_015257017.1, 409 aa), TVNIR_RS00910 (WP_015257060.1, 287 aa), TVNIR_RS01110 (WP_015257100.1, 270 aa), TVNIR_RS02610 (WP_015257421.1, 233 aa), TVNIR_RS04210 (WP_043739279.1, 225 aa), TVNIR_RS08205 (WP_015258536.1, 214 aa), TVNIR_RS12890 (WP_015259475.1, 240 aa), TVNIR_RS13475 (WP_015259598.1, 246 aa), TVNIR_RS13680 (WP_015259641.1, 201 aa), TVNIR_RS14645 (WP_015259849.1, 206 aa), TVNIR_RS17425 (WP_015260396.1, 141 aa), TVNIR_RS19400 (WP_211263129.1, 134 aa)
- BioF, 7-keto-8-aminopelargonate synthetase (COG0156; EC 2.3.1.47): TVNIR_RS01865 (WP_015257262.1, 407 aa)
- BioA, Adenosylmethionine-8-amino-7-oxononanoate aminotransferase (COG0161; EC 2.6.1.62): TVNIR_RS07505 (WP_015258391.1, 452 aa)
- BioD, Dethiobiotin synthetase (COG0132; EC 6.3.3.3): TVNIR_RS01600 (WP_043739050.1, 244 aa)
- BioB, Biotin synthase (COG0502; EC 2.8.1.6): TVNIR_RS01870 (WP_015257263.1, 333 aa)
- BirA2, Biotin-protein ligase (COG0340; EC 6.3.4.15): TVNIR_RS09725 (WP_015258853.1, 267 aa)
Not found in this genome: CypX (COG2124), BioW (COG1424)
